Organism: Gossypium hirsutum
Source: MapMan bin assignment (PLAZA 5.0)

Genes assigned to this bin (13):
Gohir.A02G054200, Gohir.A03G099700, Gohir.A05G003300, Gohir.A06G049800, Gohir.A08G040200, Gohir.A11G108500, Gohir.D02G059200, Gohir.D02G124600, Gohir.D05G003701, Gohir.D06G049100, Gohir.D06G090500, Gohir.D08G050300, Gohir.D11G113000

MapMan bin: Enzyme classification > EC_5 isomerases > EC_5.2 cis-trans-isomerase
Identifier: 50.5.2
Parent bin: Enzyme classification > EC_5 isomerases
